Clusters of the STRING functional association network
Organism: Pyrobaculum arsenaticum DSM 13514

Isoleucine metabolic process, and Thiamine pyrophosphate: ilvE, ilvC, ilvB, lysS, cimA, ilvD
Mixed, incl. Methyltransferase complex, and tRNA (pseudouridine(54)-N(1))-methyltransferase, TrmY: PARS_RS04045, pgsA, PARS_RS04055, PARS_RS04070, PARS_RS04075
Mixed, incl. Protein lipoylation, and Ras family: PARS_RS00785, PARS_RS00790, PARS_RS04340, PARS_RS04345, PARS_RS04350, PARS_RS05965, lipB, lipA, PARS_RS06635, PARS_RS06640, PARS_RS06645, PARS_RS09025
Mixed, incl. Protein lipoylation, and TRAM domain: PARS_RS05965, lipB, lipA, PARS_RS06635, PARS_RS06640, PARS_RS06645
Mixed, incl. Ras family, and DHHA1 domain: PARS_RS00785, PARS_RS00790, PARS_RS04340, PARS_RS04345, PARS_RS04350, PARS_RS09025
Mixed, incl. MFS transporter superfamily, and 3-hydroxyisobutyrate dehydrogenase-related: PARS_RS01210, PARS_RS03335, PARS_RS03340, PARS_RS03345, PARS_RS03350, PARS_RS05055, PARS_RS05770, PARS_RS06300, PARS_RS06780, PARS_RS06785, PARS_RS06790, PARS_RS06795, PARS_RS07520, PARS_RS07525, PARS_RS07750, cutA, Pars_1541
Mixed, incl. Major Facilitator Superfamily, and 3-hydroxyisobutyrate dehydrogenase-related: PARS_RS01210, PARS_RS03335, PARS_RS03340, PARS_RS03345, PARS_RS03350, PARS_RS05055, PARS_RS05770, PARS_RS06300, PARS_RS06780, PARS_RS06785, PARS_RS06790, PARS_RS06795
3-hydroxyisobutyrate dehydrogenase-related, and Telomere recombination: PARS_RS01210, PARS_RS06780, PARS_RS06785, PARS_RS06790, PARS_RS06795
Mixed, incl. Major Facilitator Superfamily, and Ferritin-like: PARS_RS03335, PARS_RS03340, PARS_RS03345, PARS_RS03350, PARS_RS05055, PARS_RS05770
Mixed, incl. Response to metal ion, and HD domain: PARS_RS07520, PARS_RS07525, PARS_RS07750, cutA, Pars_1541
Mixed, incl. HEPN domain, and TRAM domain: PARS_RS08125, PARS_RS08130, PARS_RS08135, PARS_RS08140, PARS_RS09440, PARS_RS12540, PARS_RS09470
Mixed, incl. Polyol metabolic process, and ADP-ribose diphosphatase activity: PARS_RS02610, PARS_RS02625, PARS_RS02630, PARS_RS03785, PARS_RS03790, mobB, PARS_RS03800, PARS_RS03805, PARS_RS04180, PARS_RS04195, PARS_RS04200, PARS_RS09075, PARS_RS09080, PARS_RS09085, PARS_RS09090
Mixed, incl. Polyol metabolic process, and Transcription regulator PadR, N-terminal: PARS_RS02610, PARS_RS03785, PARS_RS03790, mobB, PARS_RS03800, PARS_RS03805, PARS_RS09090
ADP-ribose diphosphatase activity, and DEAD/H associated: PARS_RS02625, PARS_RS02630, PARS_RS04180, PARS_RS04195, PARS_RS04200
Mixed, incl. Sulfur metabolism, and DsrC-like domain superfamily: PARS_RS01030, PARS_RS01235, sdx, cysC, PARS_RS02660, PARS_RS04545, dsrA, dsrB, PARS_RS04600, PARS_RS04605, PARS_RS04610, PARS_RS04615, PARS_RS04620, Pars_0914, PARS_RS04630, PARS_RS06115, PARS_RS06135, PARS_RS06140, PARS_RS06145, PARS_RS06180, PARS_RS06185, PARS_RS06195, PARS_RS06200, PARS_RS06205, PARS_RS06215, aprB, aprA, PARS_RS06230, PARS_RS12890, sat, PARS_RS06415, PARS_RS10440, PARS_RS10870, PARS_RS10875, PARS_RS10880, PARS_RS10885
Sulfur metabolism, and Cysteine-rich domain: PARS_RS01030, PARS_RS01235, sdx, cysC, PARS_RS02660, PARS_RS04545, dsrA, dsrB, PARS_RS04600, PARS_RS04605, PARS_RS04610, PARS_RS04615, PARS_RS04620, Pars_0914, PARS_RS04630, PARS_RS06115, PARS_RS06135, PARS_RS06140, PARS_RS06145, aprB, aprA, sat, PARS_RS06415, PARS_RS10440, PARS_RS10870, PARS_RS10875, PARS_RS10880, PARS_RS10885
Sulfur metabolism, and DsrC like protein: PARS_RS01030, cysC, PARS_RS02660, PARS_RS04545, dsrA, dsrB, PARS_RS04600, PARS_RS04605, PARS_RS04610, PARS_RS04615, PARS_RS04620, Pars_0914, PARS_RS04630, PARS_RS06115, PARS_RS06145, aprB, aprA, sat, PARS_RS06415, PARS_RS10440, PARS_RS10885
Sulfur metabolism, and TrkA-C domain: PARS_RS01030, cysC, PARS_RS02660, PARS_RS04545, dsrA, dsrB, PARS_RS06115, PARS_RS06145, aprB, aprA, sat, PARS_RS06415, PARS_RS10440, PARS_RS10885
Nitrite/sulphite reductase 4Fe-4S domain, and Sulfur metabolism: PARS_RS02660, PARS_RS04545, dsrA, dsrB, PARS_RS06115, PARS_RS06145, aprB, aprA
Sulfur metabolism: PARS_RS04545, dsrB, PARS_RS06115, aprB, aprA
Sulfate assimilation, and TrkA-C domain: PARS_RS01030, cysC, sat, PARS_RS06415, PARS_RS10440
Mixed, incl. DsrC like protein, and 4Fe-4S dicluster domain: PARS_RS04605, PARS_RS04610, PARS_RS04615, PARS_RS04620, Pars_0914, PARS_RS04630
Mixed, incl. Vesicle-mediated transport, and DsrC-like protein, N-terminal domain: PARS_RS06180, PARS_RS06185, PARS_RS06195, PARS_RS06200, PARS_RS06205
Mixed, incl. Porphyrin and chlorophyll metabolism, and Cytochrome complex assembly: PARS_RS02550, PARS_RS03950, PARS_RS03955, PARS_RS04580, PARS_RS04655, PARS_RS04660, nrfD, PARS_RS04670, PARS_RS04675, PARS_RS04680, PARS_RS04685, hemA1, PARS_RS04695, PARS_RS04700, PARS_RS04705, PARS_RS04710, PARS_RS04715, PARS_RS04720, PARS_RS06120, PARS_RS06125, cbiA, PARS_RS06155, PARS_RS11380, hemC, PARS_RS11390, hemB, PARS_RS11400, PARS_RS11405, PARS_RS11410, cobA, Pars_2252, PARS_RS11420, hemL, PARS_RS11430, PARS_RS11435, PARS_RS11440, hemA2
Porphyrin and chlorophyll metabolism, and Cmo-like SPASM domain containing protein: PARS_RS02550, PARS_RS03950, PARS_RS03955, PARS_RS04580, hemA1, PARS_RS06120, PARS_RS06125, cbiA, PARS_RS06155, PARS_RS11380, hemC, PARS_RS11390, hemB, PARS_RS11400, PARS_RS11405, PARS_RS11410, cobA, Pars_2252, PARS_RS11420, hemL, PARS_RS11430, PARS_RS11435, PARS_RS11440, hemA2
Porphyrin and chlorophyll metabolism, and Cmo-like SPASM domain containing protein: PARS_RS02550, PARS_RS04580, hemA1, PARS_RS06120, PARS_RS06125, PARS_RS06155, PARS_RS11380, hemC, PARS_RS11390, hemB, PARS_RS11400, PARS_RS11405, PARS_RS11410, cobA, hemL, PARS_RS11430, hemA2
Porphyrin and chlorophyll metabolism: hemA1, PARS_RS06120, PARS_RS06125, PARS_RS06155, hemC, hemB, PARS_RS11400, PARS_RS11410, cobA, hemL, hemA2
Siroheme metabolic process, and Protoporphyrinogen IX metabolic process: PARS_RS06155, hemC, hemB, PARS_RS11400, PARS_RS11410, cobA
Iron-sulfur cluster-binding domain, and Heme binding: PARS_RS02550, PARS_RS04580, PARS_RS11380, PARS_RS11390, PARS_RS11430
PEP-utilising enzyme, mobile domain, and Carbon fixation: PARS_RS02590, PARS_RS02595, PARS_RS02615, ppdK, ppcA, ppsA
Mixed, incl. Cytochrome complex assembly, and NrfD family: PARS_RS04655, PARS_RS04660, nrfD, PARS_RS04670, PARS_RS04675, PARS_RS04680, PARS_RS04685, PARS_RS04695, PARS_RS04700, PARS_RS04705, PARS_RS04710, PARS_RS04715, PARS_RS04720
Mixed, incl. Cytochrome complex assembly, and ABC transporter-like, conserved site: PARS_RS04680, PARS_RS04685, PARS_RS04695, PARS_RS04700, PARS_RS04705, PARS_RS04710, PARS_RS04715
Mixed, incl. NrfD family, and 4Fe-4S binding domain: PARS_RS04655, PARS_RS04660, nrfD, PARS_RS04670, PARS_RS04675
Mixed, incl. Prosthetic group metabolic process, and Nitrate metabolic process: PARS_RS00250, PARS_RS00290, moaA, PARS_RS00775, PARS_RS01295, PARS_RS02210, PARS_RS02400, narH, PARS_RS02535, PARS_RS02620, PARS_RS02735, narJ, PARS_RS02880, PARS_RS02885, PARS_RS12755, PARS_RS12760, PARS_RS03250, PARS_RS03255, PARS_RS03260, PARS_RS04175, PARS_RS04480, PARS_RS04585, PARS_RS04725, nrfD, PARS_RS04735, PARS_RS04740, PARS_RS04810, PARS_RS04815, PARS_RS04820, PARS_RS04825, PARS_RS04835, PARS_RS04840, PARS_RS04860, PARS_RS05080, PARS_RS05870, PARS_RS05875, PARS_RS06190, PARS_RS07605, PARS_RS07610, PARS_RS07615, PARS_RS07620, PARS_RS07625, PARS_RS08780, cca, thpR, PARS_RS08795, PARS_RS09070, PARS_RS09385, PARS_RS09390, PARS_RS09430, PARS_RS09490, PARS_RS10240, cutA, PARS_RS10250, PARS_RS10255, PARS_RS10525, PARS_RS10605, PARS_RS11580, PARS_RS11935, PARS_RS11990
Mixed, incl. Prosthetic group metabolic process, and Nitrate metabolic process: PARS_RS00250, PARS_RS00290, moaA, PARS_RS00775, PARS_RS01295, PARS_RS02210, PARS_RS02400, narH, PARS_RS02535, PARS_RS02620, PARS_RS02735, narJ, PARS_RS03250, PARS_RS03255, PARS_RS03260, PARS_RS04175, PARS_RS04480, PARS_RS04585, PARS_RS04725, nrfD, PARS_RS04735, PARS_RS04740, PARS_RS04810, PARS_RS04815, PARS_RS04820, PARS_RS04825, PARS_RS04835, PARS_RS04840, PARS_RS04860, PARS_RS05080, PARS_RS05870, PARS_RS05875, PARS_RS06190, PARS_RS07605, PARS_RS07610, PARS_RS07615, PARS_RS07620, PARS_RS07625, PARS_RS09070, PARS_RS09385, PARS_RS09390, PARS_RS09430, PARS_RS09490, PARS_RS10240, cutA, PARS_RS10250, PARS_RS10255, PARS_RS10525, PARS_RS10605, PARS_RS11580, PARS_RS11935, PARS_RS11990
Mixed, incl. Prosthetic group metabolic process, and Nitrate metabolic process: PARS_RS00250, PARS_RS00290, moaA, PARS_RS00775, PARS_RS01295, PARS_RS02210, PARS_RS02400, narH, PARS_RS02535, PARS_RS02620, PARS_RS02735, narJ, PARS_RS03250, PARS_RS03255, PARS_RS03260, PARS_RS04175, PARS_RS04480, PARS_RS04585, PARS_RS04725, nrfD, PARS_RS04735, PARS_RS04740, PARS_RS04810, PARS_RS04815, PARS_RS04820, PARS_RS04825, PARS_RS04835, PARS_RS04840, PARS_RS04860, PARS_RS05080, PARS_RS05870, PARS_RS05875, PARS_RS06190, PARS_RS09070, PARS_RS09385, PARS_RS09390, PARS_RS09430, PARS_RS09490, PARS_RS10240, cutA, PARS_RS10250, PARS_RS10255, PARS_RS10525, PARS_RS10605, PARS_RS11580, PARS_RS11990
Mixed, incl. Prosthetic group metabolic process, and Nitrate metabolic process: PARS_RS00250, PARS_RS00290, moaA, PARS_RS00775, PARS_RS01295, PARS_RS02210, narH, PARS_RS02535, PARS_RS02620, PARS_RS02735, narJ, PARS_RS04175, PARS_RS04585, PARS_RS04725, nrfD, PARS_RS04735, PARS_RS04740, PARS_RS04810, PARS_RS04815, PARS_RS04820, PARS_RS04825, PARS_RS04835, PARS_RS04840, PARS_RS04860, PARS_RS05080, PARS_RS06190, PARS_RS09070, PARS_RS09385, PARS_RS09390, PARS_RS09430, PARS_RS10240, cutA, PARS_RS10250, PARS_RS10255, PARS_RS10525, PARS_RS11990
Prosthetic group metabolic process, and Nitrate metabolic process: PARS_RS00250, PARS_RS00290, moaA, PARS_RS00775, PARS_RS01295, PARS_RS02210, narH, PARS_RS02535, PARS_RS02620, PARS_RS02735, narJ, PARS_RS04175, PARS_RS04585, PARS_RS05080, PARS_RS06190, PARS_RS09070, PARS_RS09385, PARS_RS09390, PARS_RS09430, PARS_RS10240, cutA, PARS_RS10250, PARS_RS10255, PARS_RS10525, PARS_RS11990
Prosthetic group metabolic process, and Aromatic compound catabolic process: PARS_RS00250, PARS_RS00290, moaA, PARS_RS00775, PARS_RS01295, PARS_RS04175, PARS_RS05080, PARS_RS09070, PARS_RS09385, PARS_RS09390, PARS_RS09430, PARS_RS10240, cutA, PARS_RS10250, PARS_RS10255, PARS_RS10525, PARS_RS11990
Prosthetic group metabolic process: PARS_RS00250, moaA, PARS_RS00775, PARS_RS04175, PARS_RS05080, PARS_RS09070, PARS_RS09385, PARS_RS09390, PARS_RS09430, PARS_RS10525, PARS_RS11990
